Pathway: DNA replication - Haloarcula hispanica N601
KEGG pathway hhn03030
Organism: Haloarcula hispanica N601 (Prokaryotes > Archaea > Methanobacteriota > Haloarcula)
Genes are placed on KEGG's reference pathway by orthology. The organism may not use every step.
Class: Genetic Information Processing > Replication and repair

A complex network of interacting proteins and enzymes is required for DNA replication. Generally, DNA replication follows a multistep enzymatic pathway. At the DNA replication fork, a DNA helicase (DnaB or MCM complex) precedes the DNA synthetic machinery and unwinds the duplex parental DNA in cooperation with the SSB or RPA. On the leading strand, replication occurs continuously in a 5 to 3 direction, whereas on the lagging strand, DNA replication occurs discontinuously by synthesis and joining of short Okazaki fragments. In prokaryotes, the leading strand replication apparatus consists of a DNA polymerase (pol III core), a sliding clamp (beta), and a clamp loader (gamma delta complex). The DNA primase (DnaG) is needed to form RNA primers. Normally, during replication of the lagging-strand DNA template, an RNA primer is removed either by an RNase H or by the 5 to 3 exonuclease activity of DNA pol I, and the DNA ligase joins the Okazaki fragments. In eukaryotes, three DNA polymerases (alpha, delta, and epsilon) have been identified. DNA primase forms a permanent complex with DNA polymerase alpha. PCNA and RFC function as a clamp and a clamp loader. FEN 1 and RNase H1 remove the RNA from the Okazaki fragments and DNA ligase I joins the DNA.

## Genes
- HISP_11480: DNA primase [K02316; EC 2.7.7.101]
- HISP_02895: ribonuclease H [K03469; EC 3.1.26.4]
- HISP_18675: ribonuclease H [K03469; EC 3.1.26.4]
- rnhB (HISP_02435): ribonuclease HII [K03470; EC 3.1.26.4]
- ligA (HISP_01605): NAD-dependent DNA ligase LigA [K01972; EC 6.5.1.2]
- HISP_12000: DNA polymerase [K02319; EC 2.7.7.7]
- HISP_00020: DNA polymerase II [K02323; EC 2.7.7.7]
- HISP_15745: DNA polymerase II [K02322; EC 2.7.7.7]
- HISP_00325: cell division protein [K10726; EC 5.6.2.3]
- HISP_05315: DNA primase [K02683; EC 2.7.7.102]
- HISP_00680: DNA primase [K18882]
- HISP_14000: replication protein A [K07466]
- HISP_00715: DNA polymerase [K04802]
- HISP_16320: DNA polymerase [K04802]
- HISP_17995: DNA polymerase [K04802]
- HISP_14845: ATPase AAA [K04801]
- rfc (HISP_15195): ATPase AAA [K04801]
- HISP_11600: ATPase AAA [K04800]
- HISP_08080: ATPase AAA [K10742; EC 5.6.2.3, 3.1.-.-]
- HISP_04100: endonuclease [K04799; EC 3.1.-.-]
- HISP_06005: DNA ligase [K10747; EC 6.5.1.1, 6.5.1.6, 6.5.1.7]
